AGORA2 Herbaspirillum huttiense subsp putei IAM 15032: Glutathione metabolism
Organism: Herbaspirillum huttiense subsp putei IAM 15032
8 reactions and 12 genes.
Reactions are grouped by the subsystem they have in other AGORA2 strains.

1. (5-Glutamyl)-peptide:amino-acid 5-glutamyltransferase (5GLUP5T1), EC 2.3.2.2
   L-3-Cyanoalanine + L-glutamate + H+ <=> gamma-Glutamyl-beta-cyanoalanine + H2O  (cytoplasm)
   Genes: Herbaspirillum_huttiense_subsp_putei_IAM_15032__.RAST.CDS.2977 or Herbaspirillum_huttiense_subsp_putei_IAM_15032__.RAST.CDS.1336 or Herbaspirillum_huttiense_subsp_putei_IAM_15032__.RAST.CDS.2465

2. (5-Glutamyl)-peptide:amino-acid 5-glutamyltransferase (5GLUP5T2), EC 2.3.2.2
   L-3-Cyanoalanine + L-glutamate + 2 H+ => gamma-Glutamyl-3-aminopropiononitrile + CO2 + H2O  (cytoplasm)
   Genes: Herbaspirillum_huttiense_subsp_putei_IAM_15032__.RAST.CDS.2977 or Herbaspirillum_huttiense_subsp_putei_IAM_15032__.RAST.CDS.1336 or Herbaspirillum_huttiense_subsp_putei_IAM_15032__.RAST.CDS.2465

3. Alanyl Aminopeptidase (Cys-Gly) (AMPTASECG), EC 3.4.11.1, 3.4.11.2, 3.4.11.23, 3.4.13.-, 3.4.13.18
   L-cysteinylglycine + H2O => L-cysteine + Glycine  (cytoplasm)
   Genes: Herbaspirillum_huttiense_subsp_putei_IAM_15032__.RAST.CDS.716 or Herbaspirillum_huttiense_subsp_putei_IAM_15032__.RAST.CDS.1409 or Herbaspirillum_huttiense_subsp_putei_IAM_15032__.RAST.CDS.4380 or Herbaspirillum_huttiense_subsp_putei_IAM_15032__.RAST.CDS.4441 or Herbaspirillum_huttiense_subsp_putei_IAM_15032__.RAST.CDS.2988 or Herbaspirillum_huttiense_subsp_putei_IAM_15032__.RAST.CDS.2988

4. Gamma-Glutamylcysteine Synthetase (GLUCYS), EC 6.3.2.2
   ATP + L-cysteine + L-glutamate => ADP + gamma-L-Glutamyl-L-cysteine + H+ + phosphate  (cytoplasm)
   Genes: Herbaspirillum_huttiense_subsp_putei_IAM_15032__.RAST.CDS.3189

5. Glutathione Synthetase (GTHS), EC 6.3.2.3
   ATP + gamma-L-Glutamyl-L-cysteine + Glycine => ADP + Reduced glutathione + H+ + phosphate  (cytoplasm)
   Genes: Herbaspirillum_huttiense_subsp_putei_IAM_15032__.RAST.CDS.107

6. Glutathione Peroxidase (GTHP), EC 1.11.1.9
   2 Reduced glutathione + Hydrogen peroxide => Oxidized glutathione + 2 H2O  (cytoplasm)
   Genes: Herbaspirillum_huttiense_subsp_putei_IAM_15032__.RAST.CDS.2436

7. glutathione disulfide reductase (GTHRD), EC 1.8.1.7
   2 Reduced glutathione + NADP+ <=> Oxidized glutathione + H+ + NADPH  (cytoplasm)
   Genes: Herbaspirillum_huttiense_subsp_putei_IAM_15032__.RAST.CDS.4033

8. Gamma-glutamyltransferase (GGTA), EC 2.3.2.2
   L-cysteinylglycine + L-glutamate => Reduced glutathione + H2O  (cytoplasm)
   Genes: Herbaspirillum_huttiense_subsp_putei_IAM_15032__.RAST.CDS.2465 or Herbaspirillum_huttiense_subsp_putei_IAM_15032__.RAST.CDS.2977 or Herbaspirillum_huttiense_subsp_putei_IAM_15032__.RAST.CDS.1336

Genes: Herbaspirillum_huttiense_subsp_putei_IAM_15032__.RAST.CDS.2977, Herbaspirillum_huttiense_subsp_putei_IAM_15032__.RAST.CDS.1336, Herbaspirillum_huttiense_subsp_putei_IAM_15032__.RAST.CDS.2465, Herbaspirillum_huttiense_subsp_putei_IAM_15032__.RAST.CDS.716, Herbaspirillum_huttiense_subsp_putei_IAM_15032__.RAST.CDS.1409, Herbaspirillum_huttiense_subsp_putei_IAM_15032__.RAST.CDS.4380, Herbaspirillum_huttiense_subsp_putei_IAM_15032__.RAST.CDS.4441, Herbaspirillum_huttiense_subsp_putei_IAM_15032__.RAST.CDS.2988, Herbaspirillum_huttiense_subsp_putei_IAM_15032__.RAST.CDS.3189, Herbaspirillum_huttiense_subsp_putei_IAM_15032__.RAST.CDS.2436, Herbaspirillum_huttiense_subsp_putei_IAM_15032__.RAST.CDS.4033, Herbaspirillum_huttiense_subsp_putei_IAM_15032__.RAST.CDS.107